Organism: Denitrobacterium detoxificans. Proteins placed by automatic annotation (unreviewed entries).

Sub-pathway: menaquinol from 1,4-dihydroxy-2-naphthoate
Step 2 of 2: demethylmenaquinone methyltransferase (EC 2.1.1.163). Genes: menG (SAMN02910314_01558, A0A172RWG0)
  a 2-demethylmenaquinol + S-adenosyl-L-methionine = a menaquinol + S-adenosyl-L-homocysteine + H(+) [RHEA:42640]

Not placed at a step:
Member: 2-succinyl-5-enolpyruvyl-6-hydroxy-3-cyclohexene-1-carboxylic-acid synthase (EC 2.2.1.9). Genes: menD (SAMN02910314_00177, A0A1H8PIH3)
  isochorismate + 2-oxoglutarate + H(+) = 5-enolpyruvoyl-6-hydroxy-2-succinyl-cyclohex-3-ene-1-carboxylate + CO2 [RHEA:25593]
Member: 1,4-dihydroxy-2-naphthoyl-CoA synthase (EC 4.1.3.36). Genes: menB (SAMN02910314_00175, A0A172S0A6)
  2-succinylbenzoyl-CoA + H(+) = 1,4-dihydroxy-2-naphthoyl-CoA + H2O [RHEA:26562]
Other members. Genes: SAMN02910314_01451 (A0A172RY98), SAMN02910314_00174 (A0A172S028)

Pathway: menaquinone biosynthesis (quinol/quinone metabolism) in Denitrobacterium detoxificans.
